Pathway: Bacterial chemotaxis - Hyphomicrobium sp. MC1
KEGG pathway hmc02030
Organism: Hyphomicrobium sp. MC1 (Prokaryotes > Bacteria > Alphaproteobacteria > Hyphomicrobium)
Genes are placed on KEGG's reference pathway by orthology. The organism may not use every step.
Class: Cellular Processes > Cell motility

Interactions and regulation (reference wiring, genes placed by orthology):
* Key: -> activation, -| inhibition, => induced expression, =| repressed expression, --- binding, -+- dissociation, ..> indirect effect, -/- lost interaction, ... state change.
* cheA/HYPMC_4490 [cheA] -> cheY group (cheY, HYPMC_3172 [cheY], HYPMC_4491 [cheY], HYPMC_4311 [cheY], HYPMC_4482 [cheY]); cheB/HYPMC_3301 [cheBR] (phosphorylation)
* cheB/HYPMC_3301 [cheBR] -> mcrA/HYPMC_2760 [mcp]/HYPMC_4313 [mcp] (demethylation, inhibition)
* mcrA/HYPMC_2760 [mcp]/HYPMC_4313 [mcp] -> the complex of cheW + cheA/HYPMC_4490 [cheA]
* cheY group ..> the complex of HYPMC_4349 [fliN] + HYPMC_4350 [fliM] + HYPMC_4348 [fliG]
* the complex of HYPMC_4349 [fliN] + HYPMC_4350 [fliM] + HYPMC_4348 [fliG] ..> the complex of motA + motB/HYPMC_4332 [motB]
* cheD -> mcrA/HYPMC_2760 [mcp]/HYPMC_4313 [mcp]
* cheR/cheRch/HYPMC_3301 [cheBR] -> mcrA/HYPMC_2760 [mcp]/HYPMC_4313 [mcp] (methylation, inhibition)
* HYPMC_4312 [cheX] -| cheY group (dephosphorylation)
* HYPMC_4349 [fliN] -| cheY group (dephosphorylation)
* D-Ribose -> HYPMC_0174 [rbsB]

Genes:
* HYPMC_2760: Methyl-accepting chemotaxis sensory transducer [K03406]
* HYPMC_4313: Methyl-accepting chemotaxis sensory transducer [K03406]
* mcrA (HYPMC_4488): Chemoreceptor of MCP family, unusual structure. Methyl-accepting chemoreceptor [K03406]
* HYPMC_0174: putative sugar ABC transport system, substrate-binding protein [K10439]
* HYPMC_4490: CheA signal transduction histidine kinase [K03407; EC 2.7.13.3]
* cheA (HYPMC_4310): Chemotaxis protein CheA [K03407; EC 2.7.13.3]
* cheW (HYPMC_4487): Chemotaxis signal transduction protein [K03408]
* cheW (HYPMC_4489): Chemotaxis signal transduction protein [K03408]
* cheW (HYPMC_4309): Chemotaxis protein CheW [K03408]
* HYPMC_3172: Response regulator receiver protein [K03413]
* HYPMC_4491: Putative chemotaxis protein CheY [K03413]
* cheY (HYPMC_4306): putative chemotaxis protein CheY [K03413]
* HYPMC_4311: Putative chemotaxis protein CheY [K03413]
* HYPMC_4482: Putative chemotaxis protein CheY [K03413]
* HYPMC_4312: conserved protein of unknown function [K03409]
* cheB (HYPMC_4485): Chemotaxis response regulator protein-glutamate methylesterase [K03412; EC 3.1.1.61, 3.5.1.44]
* cheB (HYPMC_4307): Chemotaxis response regulator protein-glutamate methylesterase [K03412; EC 3.1.1.61, 3.5.1.44]
* HYPMC_3301: CheB methylesterase:MCP methyltransferase, CheR-type [K13924; EC 2.1.1.80, 3.1.1.61]
* cheD (HYPMC_4305): putative chemoreceptor glutamine deamidase CheD [K03411; EC 3.5.1.44]
* cheR (HYPMC_4486): CheR2-secondary chemotaxis operon, methyltransferase [K00575; EC 2.1.1.80]
* cheRch (HYPMC_4308): putative chemotaxis protein methyltransferase [K00575; EC 2.1.1.80]
* HYPMC_4348: Flagellar motor switch protein FliG [K02410]
* HYPMC_4350: Surface presentation of antigens (SPOA) protein [K02416]
* HYPMC_4349: Surface presentation of antigens (SPOA) protein [K02417]
* motA (HYPMC_4351): Chemotaxis protein MotA (Motility protein A) [K02556]
* motB (HYPMC_0988): flagellar motor protein MotB [K02557]
* HYPMC_4332: OmpA/MotB domain protein [K02557]
